Pathway: Xylene degradation - Clavibacter nebraskensis
KEGG pathway cmc00622
Organism: Clavibacter nebraskensis (Prokaryotes > Bacteria > Actinomycetota > Clavibacter)
The steps and any description are KEGG's general ones. This genome's genes are matched to them by orthology.
Class: Metabolism > Xenobiotics biodegradation and metabolism

[Reactions]
4-Methylcatechol => 2-Hydroxy-5-methyl-cis,cis-muconic semialdehyde. 4-Methylcatechol + Oxygen <=> 2-Hydroxy-5-methyl-cis,cis-muconic semialdehyde (R05295, EC 1.13.11.2). Catalysed by catechol 2,3-dioxygenase: CMN_01686.
2,3-Dihydroxytoluene => 2-Hydroxy-6-keto-2,4-heptadienoate. 2,3-Dihydroxytoluene + Oxygen <=> 2-Hydroxy-6-keto-2,4-heptadienoate (R04089, EC 1.13.11.2). Catalysed by catechol 2,3-dioxygenase: CMN_01686.
